Organism: Actinidia chinensis
Source: MapMan bin assignment (PLAZA 5.0)

Genes assigned to this bin (1):
- Actinidia29724

MapMan bin: Protein homeostasis > autophagy > phagophore expansion > membrane shuttling > ATG9-transport factor (ATG27)
Identifier: 19.3.3.5.2
Parent bin: Protein homeostasis > autophagy > phagophore expansion > membrane shuttling
